A KEGG organism pathway
Organism: Gordonia insulae (Prokaryotes > Bacteria > Actinomycetota > Gordonia)
Genes are placed on KEGG's reference pathway by orthology. The organism may not use every step.

[Reaction sequence 1]
Step 1: Choline => Betaine aldehyde. Choline + Oxygen <=> Betaine aldehyde + Hydrogen peroxide (R01022, EC 1.1.3.17). Catalysed by choline oxidase: codA_2 (D7316_02647).
Step 2: Betaine aldehyde => Betaine. Betaine aldehyde + NAD+ + H2O <=> Betaine + NADH + 2 H+ (R02565, EC 1.2.1.8). Catalysed by betaine-aldehyde dehydrogenase: prr_1 (D7316_01491), gbsA_2 (D7316_02646). Alternatively: Betaine aldehyde + NADP+ + H2O <=> Betaine + NADPH + 2 H+ (R02566, EC 1.2.1.8). Catalysed by betaine-aldehyde dehydrogenase: prr_1, gbsA_2. Alternatively: Betaine aldehyde + Oxygen + H2O <=> Betaine + Hydrogen peroxide (R08211, EC 1.1.3.17). Catalysed by choline oxidase: codA_2.

[Reaction sequence 2]
Step 1: L-Methionine => S-Adenosyl-L-methionine. Orthophosphate + Diphosphate + S-Adenosyl-L-methionine <=> ATP + L-Methionine + H2O (R00177, EC 2.5.1.6). Catalysed by S-adenosylmethionine synthetase: metK (D7316_00872).
Step 2: S-Adenosyl-L-methionine => S-Adenosyl-L-homocysteine. S-Adenosyl-L-methionine + DNA cytosine <=> S-Adenosyl-L-homocysteine + 5-Methylcytosine in DNA (R04858, EC 2.1.1.37). Catalysed by DNA (cytosine-5)-methyltransferase 1: D7316_03792.
Step 3: S-Adenosyl-L-homocysteine => L-Homocysteine. S-Adenosyl-L-homocysteine + H2O <=> Adenosine + L-Homocysteine (R00192, EC 3.13.2.1). Catalysed by adenosylhomocysteinase: ahcY (D7316_05061).
Step 4: L-Serine + L-Homocysteine => L-Cystathionine. L-Serine + L-Homocysteine <=> L-Cystathionine + H2O (R01290, EC 4.2.1.22). Catalysed by cystathionine beta-synthase: cbs (D7316_01615), cysK (D7316_02853).

[Reaction sequence 3 (genes listed for only part of it)]
Step 1: Tetrahydrofolate <=> 5,10-Methylenetetrahydrofolate. 5,10-Methylenetetrahydrofolate + Glycine + H2O <=> Tetrahydrofolate + L-Serine (R00945, EC 2.1.2.1). Catalysed by glycine hydroxymethyltransferase: glyA (D7316_01345), glyA1 (D7316_01575).
Step 2: 5,10-Methylenetetrahydrofolate <=> 5,10-Methenyltetrahydrofolate. 5,10-Methylenetetrahydrofolate + NADP+ <=> 5,10-Methenyltetrahydrofolate + NADPH (R01220, EC 1.5.1.5). Catalysed by methylenetetrahydrofolate dehydrogenase (NADP+) / methenyltetrahydrofolate cyclohydrolase: folD (D7316_01506).
Step 3: 5,10-Methenyltetrahydrofolate <=> 10-Formyltetrahydrofolate. 5,10-Methenyltetrahydrofolate + H2O <=> 10-Formyltetrahydrofolate + H+ (R01655, EC 3.5.4.9). Catalysed by methylenetetrahydrofolate dehydrogenase (NADP+) / methenyltetrahydrofolate cyclohydrolase: folD.
Step 4: 10-Formyltetrahydrofolate <=> Tetrahydrofolate. Reaction R00943. No gene is listed for this step.

[Further reactions]
* Tetrahydrofolate + N,N-Dimethylglycine => 5,10-Methylenetetrahydrofolate + Sarcosine. N,N-Dimethylglycine + Tetrahydrofolate + Oxygen <=> Sarcosine + 5,10-Methylenetetrahydrofolate + Hydrogen peroxide (R01564, EC 1.5.3.10). Catalysed by dimethylglycine oxidase: dmg (D7316_03170).
* 5-Methyltetrahydrofolate <=> Tetrahydrofolate. 5-Methyltetrahydrofolate + L-Homocysteine <=> Tetrahydrofolate + L-Methionine (R00946, EC 2.1.1.13). Catalysed by 5-methyltetrahydrofolate--homocysteine methyltransferase: metH (D7316_00986).
* Tetrahydrofolate <=> 5,10-Methylenetetrahydrofolate. [Protein]-S8-aminomethyldihydrolipoyllysine + Tetrahydrofolate <=> Dihydrolipoylprotein + 5,10-Methylenetetrahydrofolate + Ammonia (R04125, EC 2.1.2.10). Catalysed by glycine cleavage system T protein (aminomethyltransferase): gcvT (D7316_00217).
* 5,10-Methylenetetrahydrofolate <=> Dihydrofolate. dUMP + 5,10-Methylenetetrahydrofolate <=> Dihydrofolate + dTMP (R02101, EC 2.1.1.45). Catalysed by thymidylate synthase: thyA (D7316_00698).
* Dihydrofolate <=> Tetrahydrofolate. Tetrahydrofolate + NAD+ <=> Dihydrofolate + NADH + H+ (R00936, EC 1.5.1.3). Catalysed by dihydrofolate reductase: folA_1 (D7316_00699).
* Dihydrofolate <=> Tetrahydrofolate. Tetrahydrofolate + NADP+ <=> Dihydrofolate + NADPH + H+ (R00939, EC 1.5.1.3). Catalysed by dihydrofolate reductase: folA_1.
* 5,10-Methylenetetrahydrofolate <=> Tetrahydrofolate. 5,10-Methylenetetrahydrofolate + dUMP + NADPH + H+ <=> Tetrahydrofolate + dTMP + NADP+ (R06613, EC 2.1.1.148). Catalysed by thymidylate synthase (FAD): thyX (D7316_00708).
* 5,10-Methylenetetrahydrofolate => 5-Methyltetrahydrofolate. 5-Methyltetrahydrofolate + NAD+ <=> 5,10-Methylenetetrahydrofolate + NADH + H+ (R07168, EC 1.5.1.54). Catalysed by methylenetetrahydrofolate reductase (NADH): metF (D7316_00260).
* 5,10-Methenyltetrahydrofolate => Folinic acid. Folinic acid <=> 5,10-Methenyltetrahydrofolate + H2O (R02300, EC 2.1.2.10). Catalysed by glycine cleavage system T protein (aminomethyltransferase): gcvT.
* Folinic acid => 5,10-Methenyltetrahydrofolate. ATP + Folinic acid + H+ <=> ADP + Orthophosphate + 5,10-Methenyltetrahydrofolate (R02301, EC 6.3.3.2). Catalysed by 5-formyltetrahydrofolate cyclo-ligase: D7316_01802.
* 5,10-Methenyltetrahydrofolate => Tetrahydrofolate. 5'-Phosphoribosylglycinamide + 5,10-Methenyltetrahydrofolate + H2O <=> 5'-Phosphoribosyl-N-formylglycinamide + Tetrahydrofolate (R04326, EC 2.1.2.2). Catalysed by phosphoribosylglycinamide formyltransferase 1: purN (D7316_01855).
* 10-Formyltetrahydrofolate => Tetrahydrofolate. 10-Formyltetrahydrofolate + H2O <=> Formate + Tetrahydrofolate (R00944, EC 3.5.1.10). Catalysed by formyltetrahydrofolate deformylase: purU (D7316_02708).
* 10-Formyltetrahydrofolate <=> Tetrahydrofolate. 10-Formyltetrahydrofolate + 5'-Phosphoribosylglycinamide <=> Tetrahydrofolate + 5'-Phosphoribosyl-N-formylglycinamide (R04325, EC 2.1.2.2). Catalysed by phosphoribosylglycinamide formyltransferase 1: purN.
* 10-Formyltetrahydrofolate <=> Tetrahydrofolate. 10-Formyltetrahydrofolate + 1-(5'-Phosphoribosyl)-5-amino-4-imidazolecarboxamide <=> Tetrahydrofolate + 1-(5'-Phosphoribosyl)-5-formamido-4-imidazolecarboxamide (R04560, EC 2.1.2.3). Catalysed by phosphoribosylaminoimidazolecarboxamide formyltransferase / IMP cyclohydrolase: purH (D7316_01854).
* Folate => Tetrahydrofolate. Tetrahydrofolate + 2 NAD+ <=> Folate + 2 NADH + 2 H+ (R00937, EC 1.5.1.3). Catalysed by dihydrofolate reductase: folA_1.
* Folate => Tetrahydrofolate. Tetrahydrofolate + 2 NADP+ <=> Folate + 2 NADPH + 2 H+ (R00940, EC 1.5.1.3). Catalysed by dihydrofolate reductase: folA_1.
* Folate <=> Dihydrofolate. Dihydrofolate + NAD+ <=> Folate + NADH + H+ (R02235, EC 1.5.1.3). Catalysed by dihydrofolate reductase: folA_1.
* Folate <=> Dihydrofolate. Dihydrofolate + NADP+ <=> Folate + NADPH + H+ (R02236, EC 1.5.1.3). Catalysed by dihydrofolate reductase: folA_1.

[Other genes on the map]
* gcvP (D7316_01251): putative glycine dehydrogenase (decarboxylating) [K00281; EC 1.4.4.2]
* lpdC (D7316_02740): Dihydrolipoyl dehydrogenase [K00382; EC 1.8.1.4]
* gcvH (D7316_01256): Glycine cleavage system H protein [K02437]

Name of this pathway: One carbon pool by folate - Gordonia insulae
KEGG pathway gom00670
Class: Metabolism > Metabolism of cofactors and vitamins

[Modules complete in this genome]
* Tetrahydrofolate biosynthesis, GTP => THF (M00126)
* Methionine degradation (M00035)
* Betaine biosynthesis, choline => betaine (M00555)
* Glycine cleavage system (M00621)
